# Photosynthesis > photophosphorylation > photosystem I > assembly and maintenance > PSA2 protein

Organism: Ostreococcus lucimarinus
Source: MapMan bin assignment (Mercator4 X4, Ensembl Plants 39)

Genes assigned to this bin (1):
- OSTLU_94776 (predicted protein)

Identifier: 1.1.4.3.8
Parent bin: Photosynthesis > photophosphorylation > photosystem I > assembly and maintenance
